pyridine nucleotide cycling (plants)

Organism: Zea mays Oh43
Source: MaizeGDB_E2P2_Oh43 E2P2 pathway table (computationally predicted pathway/genome database)

Identifier: PWY-5381
Pathway class: NAD Metabolism
Linked pathways: β-nicotinate D-ribonucleotide -> NAD de novo biosynthesis I (from aspartate)
Evidence in the reference record: computational

Summary (from the reference record of this pathway):
General background: The pyridine nucleotide NAD and NADP are ubiquitous coenzymes that may have impact on virtually every metabolic pathway in the cell [PMID 16714307]. The biosynthesis of NAD in plants is realized via two major routes the de novo synthesis of NAD (see NAD biosynthesis I (from aspartate)) and the pyridine nucleotide cycle (this pathway). The name of the latter was coined to summarize the various routes of degradation and salvage of pyridine compounds [PMID 4306794]. In dependence on the plant species investigated the pyridine nucleotide cycle may involve a varying number of steps emphasizing the flexibility of this pathway in response to organism-specific and/or environmental conditions [PMID 15837705]. The pyridine nucleotide cycling pathway ensures the homeostatic replenishment of NAD when the coenzyme has been involved in NAD consuming reactions. The pathway is fairly similar to the bacterial variant (NAD salvage pathway I) with the exception that some enzymes, e.g. NMN amidohydrolase, NAD synthase (NH3-dependent) have not been identified in plants, and that plants are capable of by-passing enzymes under certain conditions, hence conferring a broader adaptability [PMID 16714307]. About the pathway: The anaplerotic enzyme of the pyridine nucleotide cycle is quinolinic acid phosphoribosyltransferase (QPRtase) (NAD biosynthesis I (from aspartate)) forming nicotinate mononucleotide (NaMN) which may be considered as the start compound of this cycle [PMID 11198422]. From there two different routes can be taken to produce nicotinate, an important intermediate that gives rise to several secondary metabolites, e.g. trigonelline. The enzyme catalyzing the direct conversion to nicotinate, i.e. NaMN nucleosidase (synonym NaMN glycohydrolase - NaMN-Ghase) has been partially purified from tobacco. The other route comprises several enzymatic steps that include the formation of the main intermediates nicotinate adenine dinucleotide (NaAD), NAD, nicotinamide mononucleotide (NMN) and nicotinamide. The enzyme that catalyzes the final step of the formation of nicotinate from nicotinamide, i.e. nicotinamidase has been identified in several plants [PMID 13790768] [PMID 15837705] indicating the main stream of this pathway. The reverse reaction catalyzed by nicotinamide phosphoribosyltransferase (NPRT) has not been detected in plants [PMID 15837705]. The final step closing the cycle by converting nicotinate to nicotinate mononucleotide (NaMN) is catalyzed by nicotinic acid phosphoribosyltransferase (Na-PRtase) [PMID 16658750]. This enzyme expressed a high affinity towards nicotinate but did not accept nicotinamide as its counterpart enzyme in animals. The pathway displays two additional routes that can be taken to form either nicotinamide from NMN or nicotinate mononucleotide (NaMN) from nicotinate. Both form the nucleotide riboside intermediates that are catabolized by 5'-nucleotidase and NMN nucleosidase (via NMN riboside) and nucleoside phosphorylase and nicotinate ribose kinase (via nicotinate riboside), respectively. Some of those activities and the nucleoside ribosides have been found in plants [PMID 16714307] [PMID 15837705] [PMID 6295388] but the enzymes remain to be further characterized.

Steps:
1. nicotinate + 5-phospho-α-D-ribose 1-diphosphate + ATP + H2O => β-nicotinate D-ribonucleotide + diphosphate + ADP + phosphate (EC 6.3.4.21; NICOTINATEPRIBOSYLTRANS-RXN)
   enzyme: nicotinate phosphoribosyltransferase, encoded by Zm00039ab064240, Zm00039ab083380, Zm00039ab431980
   follows step 11, 2
2. β-nicotinate D-ribonucleotide + H2O => D-ribofuranose 5-phosphate + nicotinate + H+ (EC 3.2.2; RXN-8444)
   no enzyme is linked to this step in the database
   follows step 4
3. H+ + nicotinate + D-ribulose 1-phosphate => β-D-ribosylnicotinate + phosphate (EC 2.4.2; RXN-8442)
   no enzyme is linked to this step in the database
   follows step 11
4. β-D-ribosylnicotinate + ATP => H+ + β-nicotinate D-ribonucleotide + ADP (EC 2.7.1.173; RXN-8443)
   no enzyme is linked to this step in the database
5. β-nicotinate D-ribonucleotide + ATP + H+ => nicotinate adenine dinucleotide + diphosphate (EC 2.7.7.18; NICONUCADENYLYLTRAN-RXN)
   enzyme: nicotinate-nucleotide adenylyltransferase, encoded by Zm00039ab195560
   follows step 1
6. ATP + nicotinate adenine dinucleotide + L-glutamine + H2O => H+ + L-glutamate + AMP + diphosphate + NAD+ (EC 6.3.5.1; NAD-SYNTH-GLN-RXN)
   enzyme: NAD(+) synthase (glutamine-hydrolyzing), encoded by Zm00039ab095430
7. β-nicotinamide D-ribonucleotide + H2O => 1-(β-D ribofuranosyl)nicotinamide + phosphate (EC 3.1.3.5; RXN-5841)
   enzyme: 5'-nucleotidase, encoded by Zm00039ab059600, Zm00039ab156940, Zm00039ab223310, Zm00039ab308700, Zm00039ab319920, Zm00039ab340830, Zm00039ab369360
   follows step 8
8. NAD+ + H2O => AMP + β-nicotinamide D-ribonucleotide + 2 H+ (EC 3.6.1.22; NADPYROPHOSPHAT-RXN; location: periplasm (sensu Gram-negative Bacteria), cytosol)
   enzyme: NAD(+) diphosphatase, encoded by Zm00039ab075070, Zm00039ab172930, Zm00039ab194440, Zm00039ab258960, Zm00039ab266830, Zm00039ab280610, Zm00039ab358510, Zm00039ab385300, Zm00039ab387950, Zm00039ab395340
   follows step 6
9. β-nicotinamide D-ribonucleotide + H2O => D-ribofuranose 5-phosphate + nicotinamide + H+ (EC 3.2.2.14, 3.2.2.6; NMNNUCLEOSID-RXN)
   no enzyme is linked to this step in the database
10. 1-(β-D ribofuranosyl)nicotinamide + H2O => D-ribofuranose + nicotinamide + H+ (EC 3.2.2.3; RXN-8441)
   enzyme: uridine nucleosidase, encoded by Zm00039ab039760, Zm00039ab177980, Zm00039ab246030
   follows step 7
11. nicotinamide + H2O => ammonium + nicotinate (EC 3.5.1.19; NICOTINAMID-RXN)
   enzyme: nicotinamidase, encoded by Zm00039ab054980, Zm00039ab077110, Zm00039ab187860, Zm00039ab221480, Zm00039ab242280, Zm00039ab251890, Zm00039ab260670
   follows step 9

Genes (32): Zm00039ab064240, Zm00039ab083380, Zm00039ab431980, Zm00039ab195560, Zm00039ab095430, Zm00039ab059600, Zm00039ab156940, Zm00039ab223310, Zm00039ab308700, Zm00039ab319920, Zm00039ab340830, Zm00039ab369360, Zm00039ab075070, Zm00039ab172930, Zm00039ab194440, Zm00039ab258960, Zm00039ab266830, Zm00039ab280610, Zm00039ab358510, Zm00039ab385300, Zm00039ab387950, Zm00039ab395340, Zm00039ab039760, Zm00039ab177980, Zm00039ab246030, Zm00039ab054980, Zm00039ab077110, Zm00039ab187860, Zm00039ab221480, Zm00039ab242280, Zm00039ab251890, Zm00039ab260670
